Pathway: Polyketide sugar unit biosynthesis - Candidatus Kaiserbacteria bacterium NC_groundwater_79_Ag_B-0.1um_58_26
KEGG pathway kbn00523
Organism: Candidatus Kaiserbacteria bacterium NC_groundwater_79_Ag_B-0.1um_58_26 (Prokaryotes > Bacteria > Bacteria incertae sedis > Bacteria candidate phyla)
Derived from the reference map by orthology, which does not show that the pathway is active here.
Class: Metabolism > Metabolism of terpenoids and polyketides

Reactions
- D-Glucose 1-phosphate => dTDP-glucose. dTTP + D-Glucose 1-phosphate <=> Diphosphate + dTDP-glucose (R02328, EC 2.7.7.24). Catalysed by glucose-1-phosphate thymidylyltransferase: HYS26_00010; UDP-N-acetylglucosamine diphosphorylase / glucose-1-phosphate thymidylyltransferase / UDP-N-acetylgalactosamine diphosphorylase / glucosamine-1-phosphate N-acetyltransferase / galactosamine-1-phosphate N-acetyltransferase: HYS26_00005.
- dTDP-4-dehydro-beta-L-rhamnose => dTDP-L-rhamnose. dTDP-L-rhamnose + NADP+ <=> dTDP-4-dehydro-beta-L-rhamnose + NADPH + H+ (R02777, EC 1.1.1.133). Catalysed by dTDP-4-dehydrorhamnose reductase: HYS26_04700.

Compounds on the reference map, across all species
D-Glucose 1-phosphate; dTDP-4-dehydro-beta-L-rhamnose; dTDP-glucose; dTDP-6-deoxy-beta-L-talose; dTDP-L-rhamnose; dTDP-4-amino-4,6-dideoxy-D-glucose; dTDP-D-glucuronate; dTDP-3,4-dioxo-2,6-dideoxy-D-glucose; dTDP-D-fucose; dTDP-4-dimethylamino-4,6-dideoxy-5-C-methyl-D-allose; dTDP-4-oxo-5-C-methyl-L-rhamnose; dTDP-4-amino-4,6-dideoxy-5-C-methyl-D-allose; dTDP-4-oxo-6-deoxy-D-glucose; dTDP-3-oxo-6-deoxy-D-glucose; dTDP-3-oxo-4,6-dideoxy-D-glucose; dTDP-3-amino-3,4,6-trideoxy-D-glucose; dTDP-D-desosamine; dTDP-6-deoxy-D-allose; dTDP-3-methyl-4-oxo-2,6-dideoxy-L-allose; dTDP-L-mycarose; Maltol; dTDP-L-megosamine; dTDP-L-olivose; dTDP-L-oleandrose; dTDP-4-oxo-2,6-dideoxy-D-glucose; dTDP-3-amino-3,6-dideoxy-D-glucose; dTDP-4-oxo-6-deoxy-D-allose; dTDP-4-oxo-2,6-dideoxy-L-mannose; dTDP-4-oxo-2,6-dideoxy-D-allose; dTDP-D-mycaminose; dTDP-3-amino-2,3,6-trideoxy-4-keto-D-glucose; dTDP-5-dimethyl-L-lyxose; dTDP-3-oxo-2,6-dideoxy-D-glucose; dTDP-2,6-dideoxy-D-kanosamine; dTDP-D-angolosamine; dTDP-4-oxo-2,3,6-trideoxy-D-glucose; dTDP-4-amino-2,3,4,6-tetradeoxy-D-glucose; dTDP-D-forosamine; dTDP-3-methyl-4-oxo-2,6-dideoxy-D-glucose; dTDP-3-amino-3,6-dideoxy-alpha-D-galactopyranose; dTDP-3-dimethylamino-3,6-dideoxy-alpha-D-galactopyranose; dTDP-3-dehydro-6-deoxy-alpha-D-galactopyranose; dTDP-3-acetamido-3,6-dideoxy-alpha-D-galactopyranose; dTDP-alpha-D-fucofuranose; dTDP-3-O-methyl-4-oxo-2,6-dideoxy-L-mannose; dTDP-3-N,N-dimethylamino-2,3,6-trideoxy-4-keto-D-glucose; dTDP-3-N,N-dimethylamino-4-oxo-2,3,6-trideoxy-L-allose; dTDP-4-hydroxyamino-4,6-dideoxy-alpha-D-glucose; dTDP-4-deoxy-4-thio-alpha-D-digitoxose; dTDP-3-O-methyl-beta-L-rhamnose; dTDP-4-oxo-alpha-D-xylose; dTDP-4-oxo-2-deoxy-alpha-D-pentos-2-ene; dTDP-4-oxo-2-deoxy-beta-L-xylose; dTDP-4-amino-2,4-dideoxy-beta-L-xylose; dTDP-4-methylamino-2,4-dideoxy-beta-L-xylose; dTDP-4-ethylamino-3-O-methyl-2,4-dideoxy-L-threo-pentopyranose; dTDP-3-methyl-4-oxo-alpha-D-ribopyranose; dTDP-madurosamine

Related pathways
- Amino sugar and nucleotide sugar metabolism; Streptomycin biosynthesis
